One subsystem of AGORA2 Eubacterium limosum DSM 20543, a genome-scale metabolic model of Eubacterium limosum DSM 20543, version 2.01: 6 reactions.

reaction | equation | compartment | EC | gene rule | PMID
CODH/Acetyl-CoA synthase (Wood-Ljundahl) | Carbon dioxide + Coenzyme A + Reduced ferredoxin + Methylcorrinoid iron sulfur protein -> Acetyl-CoA + Corrinoid Iron sulfur protein + Oxidized ferredoxin + Water + proton | cytosol | 2.3.1.169 | - | -
Methyltetrahydrofolate:corrinoid/iron-sulfur protein methyltransferase (MeTr) | 5-Methyltetrahydrofolate + Corrinoid Iron sulfur protein <-> Methylcorrinoid iron sulfur protein + 5,6,7,8-Tetrahydrofolate | cytosol | 2.1.1.258 | - | -
Formate Dehydrogenase(Ferredoxin dependent) | Carbon dioxide + Reduced ferredoxin <-> Oxidized ferredoxin + Formate + proton | cytosol | - | - | -
Ferredoxin NADPH linked hydrogenase | Reduced ferredoxin + proton + Nicotinamide adenine dinucleotide phosphate - reduced <-> Oxidized ferredoxin + 2 Hydrogen + Nicotinamide adenine dinucleotide phosphate | cytosol | - | - | -
Ferredoxin NADH linked hydrogenase | Reduced ferredoxin + proton + Nicotinamide adenine dinucleotide - reduced <-> Oxidized ferredoxin + 2 Hydrogen + Nicotinamide adenine dinucleotide | cytosol | - | - | -
5,10-methylenetetrahydrofolate reductase (Ferredoxin) Electron bifurcating | Oxidized ferredoxin + 3 proton + 5,10-Methylenetetrahydrofolate + 2 Nicotinamide adenine dinucleotide - reduced <-> 5-Methyltetrahydrofolate + Reduced ferredoxin + 2 Nicotinamide adenine dinucleotide | cytosol | 1.5.7.1 | - | -

Subsystem: Wood-Ljungdahl Pathway